A KEGG organism pathway
Organism: Thalassolituus hydrocarboniclasticus (Prokaryotes > Bacteria > other Gammaproteobacteria > Thalassolituus)
Derived from the reference map by orthology, which does not show that the pathway is active here.
Only part of this genome's gene assignments is listed here.

[Reaction sequence 1]
1) D-Fructose 6-phosphate + D-Glyceraldehyde 3-phosphate <=> D-Erythrose 4-phosphate + D-Xylulose 5-phosphate (R01067, EC 2.2.1.1). Catalysed by transketolase: tkt (HUF19_15135).
2) D-Erythrose 4-phosphate + D-Fructose 6-phosphate <=> Sedoheptulose 7-phosphate + D-Glyceraldehyde 3-phosphate. Sedoheptulose 7-phosphate + D-Glyceraldehyde 3-phosphate <=> D-Erythrose 4-phosphate + D-Fructose 6-phosphate (R08575, EC 2.2.1.2). Catalysed by transaldolase: tal (HUF19_08925).
3) Sedoheptulose 7-phosphate + D-Glyceraldehyde 3-phosphate <=> D-Ribose 5-phosphate + D-Xylulose 5-phosphate (R01641, EC 2.2.1.1). Catalysed by transketolase: tkt.
4) D-Xylulose 5-phosphate <=> D-Ribulose 5-phosphate. D-Ribulose 5-phosphate <=> D-Xylulose 5-phosphate (R01529, EC 5.1.3.1). Catalysed by ribulose-phosphate 3-epimerase: rpe (HUF19_04200).
5) D-Ribulose 5-phosphate <=> D-Ribose 5-phosphate. D-Ribose 5-phosphate <=> D-Ribulose 5-phosphate (R01056, EC 5.3.1.6). Catalysed by ribose 5-phosphate isomerase A: rpiA (HUF19_17330).

[Reaction sequence 2 (genes listed for only part of it)]
1) beta-D-Glucose 6-phosphate => D-Glucono-1,5-lactone 6-phosphate. beta-D-Glucose 6-phosphate + NADP+ <=> D-Glucono-1,5-lactone 6-phosphate + NADPH + H+ (R02736, EC 1.1.1.363, 1.1.1.49). Catalysed by glucose-6-phosphate 1-dehydrogenase: zwf (HUF19_10690). Alternatively: beta-D-Glucose 6-phosphate + NAD+ <=> D-Glucono-1,5-lactone 6-phosphate + NADH + H+ (R10907, EC 1.1.1.363). Catalysed by glucose-6-phosphate 1-dehydrogenase: zwf.
2) D-Glucono-1,5-lactone 6-phosphate => 6-Phospho-D-gluconate. Reaction R02035.
3) 6-Phospho-D-gluconate => D-Ribulose 5-phosphate. Reaction R01528 or R10221.
4) D-Ribulose 5-phosphate <=> D-Xylulose 5-phosphate. Reaction R01529 (rpe), as in step 4 of reaction sequence 1.
5) From the product of step 3: D-Ribulose 5-phosphate <=> D-Ribose 5-phosphate. Reaction R01056 (rpiA), as in step 5 of reaction sequence 1.
6) D-Ribose 5-phosphate + D-Xylulose 5-phosphate <=> Sedoheptulose 7-phosphate + D-Glyceraldehyde 3-phosphate. Reaction R01641 (tkt), as in step 3 of reaction sequence 1.
7) Sedoheptulose 7-phosphate + D-Glyceraldehyde 3-phosphate <=> D-Erythrose 4-phosphate + D-Fructose 6-phosphate. Reaction R08575 (tal), as in step 2 of reaction sequence 1.
8) D-Erythrose 4-phosphate + D-Xylulose 5-phosphate <=> D-Fructose 6-phosphate + D-Glyceraldehyde 3-phosphate. Reaction R01067 (tkt), as in step 1 of reaction sequence 1.
9) D-Fructose 6-phosphate <=> alpha-D-Glucose 6-phosphate. alpha-D-Glucose 6-phosphate <=> D-Fructose 6-phosphate (R13199, EC 5.3.1.9). Catalysed by glucose-6-phosphate isomerase: pgi (HUF19_03230).
10) alpha-D-Glucose 6-phosphate <=> beta-D-Glucose 6-phosphate (R02739, EC 5.3.1.9). Catalysed by glucose-6-phosphate isomerase: pgi.

[Further reactions]
D-Fructose 1,6-bisphosphate <=> D-Glyceraldehyde 3-phosphate. D-Fructose 1,6-bisphosphate <=> Glycerone phosphate + D-Glyceraldehyde 3-phosphate (R01068, EC 4.1.2.13). Catalysed by fructose-bisphosphate aldolase, class II: fba (HUF19_02810).
2-Dehydro-3-deoxy-6-phospho-D-gluconate <=> D-Glyceraldehyde 3-phosphate + Pyruvate (R05605, EC 4.1.2.14). Catalysed by 2-dehydro-3-deoxyphosphogluconate aldolase / (4S)-4-hydroxy-2-oxoglutarate aldolase: eda (HUF19_10675).
alpha-D-Glucose 6-phosphate <=> beta-D-Fructose 6-phosphate (R02740, EC 5.3.1.9). Catalysed by glucose-6-phosphate isomerase: pgi.
alpha-D-Ribose 1-phosphate <=> D-Ribose 5-phosphate (R01057, EC 5.4.2.2). Catalysed by phosphoglucomutase: HUF19_11065.

Name of this pathway: Pentose phosphate pathway - Thalassolituus hydrocarboniclasticus
KEGG pathway twan00030
Class: Metabolism > Carbohydrate metabolism

[Modules complete in this genome]
Pentose phosphate pathway, non-oxidative phase, fructose-6P => ribose-5P (M00007)
